L-proline biosynthesis in Xanthomonas populi

Class: Amino-acid biosynthesis. Proteins placed by automatic annotation (unreviewed entries).

Sub-pathway: L-glutamate 5-semialdehyde from L-glutamate
Step 1 of 2: glutamate 5-kinase (EC 2.7.2.11). Genes: proB (XpopCFBP1817_10675, A0A2S7EP01)
  L-glutamate + ATP = L-glutamyl 5-phosphate + ADP [RHEA:14877]
Step 2 of 2: glutamate-5-semialdehyde dehydrogenase (EC 1.2.1.41). Genes: proA (XpopCFBP1817_10665, A0A2S7ENV5)
  L-glutamate 5-semialdehyde + phosphate + NADP(+) = L-glutamyl 5-phosphate + NADPH + H(+) [RHEA:19541]

Sub-pathway: L-proline from L-glutamate 5-semialdehyde
Step 1 of 1: pyrroline-5-carboxylate reductase (EC 1.5.1.2). Genes: proC (XpopCFBP1817_16175, A0A2S7EKX8)
  L-proline + NADP(+) = (S)-1-pyrroline-5-carboxylate + NADPH + 2 H(+) [RHEA:14109]
  L-proline + NAD(+) = (S)-1-pyrroline-5-carboxylate + NADH + 2 H(+) [RHEA:14105]
